Organism: Oryza barthii

Inferred computationally, by protein orthology, from the curated rice pathway; names of forms and residue numbers follow that pathway's proteins.

Steps (the source gives no order; links and order are inferred where one step's product is used by another):

(1) LAZY1-BRXL complex formation
Equation: LAZY1 (OBART11G13740) + OsBRXL1/4 => LAZY1-BRXL1/4
Compartment: plasma membrane
Where:
  OsBRXL1/4 = any of OsBRXL1 (OBART02G29140), OsBRXL4 (OBART08G17370)
  LAZY1-BRXL1/4 = complex of LAZY1 (OBART11G13740), OsBRXL1/4
Followed by: step 2

(2) Localization of LAZY1 in the nucleus
Equation: LAZY1-BRXL1/4 [plasma membrane] => LAZY1 (OBART11G13740) [nucleoplasm] + OsBRXL1/4 [cytosol]
Followed by: step 5

(3) Transcription of HSFA2D
Outputs: HSFA2D (OBART03G04630)
Compartment: nucleoplasm
Followed by: step 4

(4) Expression of LAZY 1
Outputs: LAZY1 (OBART11G13740)
Compartment: nucleoplasm
Activated by: HSFA2D (OBART03G04630)
Inhibitors (-): OBART07G03450
Followed by: step 5

(5) transcription of PROG1
Outputs: OBART07G03450
Compartment: nucleoplasm
Inhibitors (-): LAZY1 (OBART11G13740)
Followed by: step 4, step 6

(6) transcription of OsG1
Outputs: OBART01G05380
Compartment: nucleoplasm
Activated by: OBART07G03450

(7) Expression of TIG1
Outputs: OBART08G15630
Compartment: nucleoplasm
Followed by: step 8

(8) Expression of OsEXPA5
Outputs: EXPB5 (OBART04G20990)
Compartment: basolateral plasma membrane
Activated by: OBART08G15630 [nucleoplasm]

(9) Transcription of LIC
Outputs: OBART06G26670
Compartment: nucleoplasm
Follows, from another pathway: Phospho BZR/BES is dephosphorylated

(10) Transcription of WOX6
Outputs: WOX6 (OBART03G15820)
Compartment: nucleoplasm
Inhibitors (-): OsHOX1-OsHOX28
Where:
  OsHOX1-OsHOX28 = complex of OsHOX1 (OBART10G18570), OsHOX28 (OBART06G02540)

(11) Expression of SAUR39
Outputs: SAUR39 (OBART09G18410)
Compartment: cytosol

Members (13): OBART01G05380, OBART02G29140, OBART03G04630, OBART03G15820, OBART04G20990, OBART06G02540, OBART06G26670, OBART07G03450, OBART08G15630, OBART08G17370, OBART09G18410, OBART10G18570, OBART11G13740

These steps make up the pathway: Shoot (tiller) formation and regulation of tiller angle
Plant Reactome R-OBA-9924451; GO: gravitropism (GO:0009630)

Part of: Shoot gravitropism: development, growth, and architecture of shoot in response to gravity